A KEGG organism pathway
Organism: Desulfococcus multivorans (Prokaryotes > Bacteria > Thermodesulfobacteriota > Desulfococcus)
Derived from the reference map by orthology, which does not show that the pathway is active here.

Reaction sequence 1
(1) Tetrahydrofolate <=> 5,10-Methylenetetrahydrofolate. 5,10-Methylenetetrahydrofolate + Glycine + H2O <=> Tetrahydrofolate + L-Serine (R00945, EC 2.1.2.1). Catalysed by glycine hydroxymethyltransferase: glyA (Dmul_15510).
(2) 5,10-Methylenetetrahydrofolate <=> 5,10-Methenyltetrahydrofolate. 5,10-Methylenetetrahydrofolate + NADP+ <=> 5,10-Methenyltetrahydrofolate + NADPH (R01220, EC 1.5.1.5). Catalysed by methylenetetrahydrofolate dehydrogenase (NADP+) / methenyltetrahydrofolate cyclohydrolase: folD (Dmul_24230).
(3) 5,10-Methenyltetrahydrofolate <=> 10-Formyltetrahydrofolate. 5,10-Methenyltetrahydrofolate + H2O <=> 10-Formyltetrahydrofolate + H+ (R01655, EC 3.5.4.9). Catalysed by methylenetetrahydrofolate dehydrogenase (NADP+) / methenyltetrahydrofolate cyclohydrolase: folD.
(4) 10-Formyltetrahydrofolate <=> Tetrahydrofolate. Tetrahydrofolate + Formate + ATP <=> ADP + Orthophosphate + 10-Formyltetrahydrofolate (R00943, EC 6.3.4.3). Catalysed by formate--tetrahydrofolate ligase: fhs (Dmul_25280).

Further reactions
  Tetrahydrofolate <=> 5,10-Methylenetetrahydrofolate. [Protein]-S8-aminomethyldihydrolipoyllysine + Tetrahydrofolate <=> Dihydrolipoylprotein + 5,10-Methylenetetrahydrofolate + Ammonia (R04125, EC 2.1.2.10). Catalysed by glycine cleavage system T protein (aminomethyltransferase): gcvT (Dmul_38410).
  Dihydrofolate <=> Tetrahydrofolate. Tetrahydrofolate + NAD+ <=> Dihydrofolate + NADH + H+ (R00936, EC 1.5.1.3). Catalysed by dihydrofolate reductase: folA (Dmul_17300).
  Dihydrofolate <=> Tetrahydrofolate. Tetrahydrofolate + NADP+ <=> Dihydrofolate + NADPH + H+ (R00939, EC 1.5.1.3). Catalysed by dihydrofolate reductase: folA.
  5,10-Methylenetetrahydrofolate <=> Tetrahydrofolate. 5,10-Methylenetetrahydrofolate + dUMP + NADPH + H+ <=> Tetrahydrofolate + dTMP + NADP+ (R06613, EC 2.1.1.148). Catalysed by thymidylate synthase (FAD): thyX (Dmul_21130).
  5,10-Methylenetetrahydrofolate => 5-Methyltetrahydrofolate. 5-Methyltetrahydrofolate + NAD+ <=> 5,10-Methylenetetrahydrofolate + NADH + H+ (R07168, EC 1.5.1.54). Catalysed by methylenetetrahydrofolate reductase (NADH): metF1 (Dmul_10890), metF2 (Dmul_28820).
  5,10-Methenyltetrahydrofolate => Folinic acid. Folinic acid <=> 5,10-Methenyltetrahydrofolate + H2O (R02300, EC 2.1.2.10). Catalysed by glycine cleavage system T protein (aminomethyltransferase): gcvT.
  Folinic acid => 5,10-Methenyltetrahydrofolate. ATP + Folinic acid + H+ <=> ADP + Orthophosphate + 5,10-Methenyltetrahydrofolate (R02301, EC 6.3.3.2). Catalysed by glutamate formiminotransferase / 5-formyltetrahydrofolate cyclo-ligase: ftcD1 (Dmul_14120); 5-formyltetrahydrofolate cyclo-ligase: Dmul_10770.
  5,10-Methenyltetrahydrofolate <=> 5-Formiminotetrahydrofolate. 5-Formiminotetrahydrofolate + H+ <=> 5,10-Methenyltetrahydrofolate + Ammonia (R02302, EC 4.3.1.4). Catalysed by glutamate formiminotransferase / formiminotetrahydrofolate cyclodeaminase: ftcD2 (Dmul_14970).
  5-Formiminotetrahydrofolate <=> Tetrahydrofolate. 5-Formiminotetrahydrofolate + L-Glutamate <=> Tetrahydrofolate + N-Formimino-L-glutamate (R02287, EC 2.1.2.5). Catalysed by glutamate formiminotransferase / 5-formyltetrahydrofolate cyclo-ligase: ftcD1; glutamate formiminotransferase / formiminotetrahydrofolate cyclodeaminase: ftcD2.
  5,10-Methenyltetrahydrofolate => Tetrahydrofolate. 5'-Phosphoribosylglycinamide + 5,10-Methenyltetrahydrofolate + H2O <=> 5'-Phosphoribosyl-N-formylglycinamide + Tetrahydrofolate (R04326, EC 2.1.2.2). Catalysed by phosphoribosylglycinamide formyltransferase 1: purN (Dmul_15330).
  Folinic acid => Tetrahydrofolate. Folinic acid + L-Glutamate <=> Tetrahydrofolate + N-Formyl-L-glutamate (R03189, EC 2.1.2.5). Catalysed by glutamate formiminotransferase / 5-formyltetrahydrofolate cyclo-ligase: ftcD1; glutamate formiminotransferase / formiminotetrahydrofolate cyclodeaminase: ftcD2.
  10-Formyltetrahydrofolate => Tetrahydrofolate. L-Methionyl-tRNA + 10-Formyltetrahydrofolate <=> Tetrahydrofolate + N-Formylmethionyl-tRNA (R03940, EC 2.1.2.9). Catalysed by methionyl-tRNA formyltransferase: fmt (Dmul_22060).
  10-Formyltetrahydrofolate <=> Tetrahydrofolate. 10-Formyltetrahydrofolate + 5'-Phosphoribosylglycinamide <=> Tetrahydrofolate + 5'-Phosphoribosyl-N-formylglycinamide (R04325, EC 2.1.2.2). Catalysed by phosphoribosylglycinamide formyltransferase 1: purN.
  10-Formyltetrahydrofolate <=> Tetrahydrofolate. 10-Formyltetrahydrofolate + 1-(5'-Phosphoribosyl)-5-amino-4-imidazolecarboxamide <=> Tetrahydrofolate + 1-(5'-Phosphoribosyl)-5-formamido-4-imidazolecarboxamide (R04560, EC 2.1.2.3). Catalysed by phosphoribosylaminoimidazolecarboxamide formyltransferase / IMP cyclohydrolase: purH2 (Dmul_28770).
  Folate => Tetrahydrofolate. Tetrahydrofolate + 2 NAD+ <=> Folate + 2 NADH + 2 H+ (R00937, EC 1.5.1.3). Catalysed by dihydrofolate reductase: folA.
  Folate => Tetrahydrofolate. Tetrahydrofolate + 2 NADP+ <=> Folate + 2 NADPH + 2 H+ (R00940, EC 1.5.1.3). Catalysed by dihydrofolate reductase: folA.
  Folate <=> Dihydrofolate. Dihydrofolate + NAD+ <=> Folate + NADH + H+ (R02235, EC 1.5.1.3). Catalysed by dihydrofolate reductase: folA.
  Folate <=> Dihydrofolate. Dihydrofolate + NADP+ <=> Folate + NADPH + H+ (R02236, EC 1.5.1.3). Catalysed by dihydrofolate reductase: folA.

Name of this pathway: One carbon pool by folate - Desulfococcus multivorans
KEGG pathway dml00670
Class: Metabolism > Metabolism of cofactors and vitamins

Modules complete in this genome
  C1-unit interconversion, prokaryotes (M00140)
  Glycine cleavage system (M00621)
